Phenylpropanoid biosynthesis in Solanum lycopersicum

Class: Aromatic compound metabolism. Proteins placed by automatic annotation (unreviewed entries).

Member: caffeoyl-CoA O-methyltransferase (EC 2.1.1.104). Genes: CCoAOMT (A8IFQ7), Solyc02g093230.3 (A0A3Q7FBN4), LOC101265690 (A0A3Q7FDU8), Solyc02g093270.3 (A0A3Q7FDV2), Solyc02g093240.2 (A0A3Q7FZP7)
  (E)-caffeoyl-CoA + S-adenosyl-L-methionine = (E)-feruloyl-CoA + S-adenosyl-L-homocysteine + H(+) [RHEA:16925]
Other members. Genes: Solyc05g025950.1 (K4BZY2), Solyc05g026040.1 (K4BZZ1), Solyc05g041320.1 (K4C0B3), Solyc05g041650.1 (K4C0E6), Solyc05g041950.1 (K4C0H6), Solyc09g082660 (K4CVP2), Solyc01g107910.3 (A0A3Q7ESA3), LOC101266196 (A0A3Q7FFN0), LOC101252173 (A0A3Q7G6F8), Solyc05g026350.2 (A0A3Q7GG64), Solyc05g041615.1 (A0A3Q7GGS9), Solyc05g041690.2 (A0A3Q7GGU2), Solyc05g026000.1 (A0A3Q7GII5), Solyc05g026330.2 (A0A3Q7GIN5), Solyc05g041620.2 (A0A3Q7GJ74), Solyc05g041640.2 (A0A3Q7GJ80), Solyc05g041270.1 (A0A3Q7GK39), Solyc05g026007.1 (A0A3Q7GKV1), Solyc05g041300.2 (A0A3Q7GLF6), Solyc05g041610.2 (A0A3Q7GLK0), Solyc05g041670.2 (A0A3Q7HD48), LOC101252203 (A0A3Q7HKA0), LOC101253032 (A0A3Q7IGY7), AnthOMT (A0A3Q7J2A5)
